Phytohormone action > signalling peptides > CRP (cysteine-rich-peptide) category
Setaria italica, MapMan bin assignment (PLAZA 5.0)

Identifier: 11.10.2
Parent bin: Phytohormone action > signalling peptides
Child terms with annotated genes: Phytohormone action > signalling peptides > CRP (cysteine-rich-peptide) category > GASA/GAST-peptide activity (12); Phytohormone action > signalling peptides > CRP (cysteine-rich-peptide) category > STIG1-peptide activity (4); Phytohormone action > signalling peptides > CRP (cysteine-rich-peptide) category > EPF/EPFL-peptide activity (18); Phytohormone action > signalling peptides > CRP (cysteine-rich-peptide) category > RALF/RALFL-peptide activity (37); Phytohormone action > signalling peptides > CRP (cysteine-rich-peptide) category > EC1-peptide activity (3)

Phytohormone action > signalling peptides > CRP (cysteine-rich-peptide) category > GASA/GAST-peptide activity (12):
Seita.4G289400, Seita.9G171600, Seita.2G204700, Seita.8G007400, Seita.4G118500, Seita.9G082500, Seita.8G007200, Seita.7G307200, Seita.9G295500, Seita.3G231200, Seita.7G128300, Seita.3G263100

Phytohormone action > signalling peptides > CRP (cysteine-rich-peptide) category > STIG1-peptide activity (4):
- Seita.3G295800
- Seita.3G295700
- Seita.5G000600
- Seita.1G026800

Phytohormone action > signalling peptides > CRP (cysteine-rich-peptide) category > EPF/EPFL-peptide activity (18):
Seita.3G205600 Seita.6G217800 Seita.2G026200 Seita.4G086700 Seita.3G402700 Seita.1G325800 Seita.7G255900 Seita.8G166000 Seita.9G532100 Seita.1G338900 Seita.7G122200 Seita.6G189500 Seita.5G364000 Seita.4G019700 Seita.5G231700 Seita.5G425700 Seita.9G142700 Seita.9G109800

Phytohormone action > signalling peptides > CRP (cysteine-rich-peptide) category > RALF/RALFL-peptide activity (37):
- Seita.1G300000
- Seita.1G300100
- Seita.2G030500
- Seita.2G091600
- Seita.2G248000
- Seita.2G425800
- Seita.3G041700
- Seita.3G072800
- Seita.3G288700
- Seita.3G289000
- Seita.3G289100
- Seita.3G293600
- Seita.3G326100
- Seita.3G326200
- Seita.3G342400
- Seita.4G015500
- Seita.5G056500
- Seita.5G059700
- Seita.5G110400
- Seita.5G113200
- Seita.5G113300
- Seita.5G142800
- Seita.5G164100
- Seita.5G441500
- Seita.7G012000
- Seita.7G061000
- Seita.7G240600
- Seita.7G249000
- Seita.7G272000
- Seita.8G115600
- Seita.9G084100
- Seita.9G349100
- Seita.9G381900
- Seita.9G407300
- Seita.9G414400
- Seita.9G447800
- Seita.9G559900

Phytohormone action > signalling peptides > CRP (cysteine-rich-peptide) category > EC1-peptide activity (3):
Seita.7G291400, Seita.8G045800, Seita.9G437900
